# ABC transporters - Corynebacterium silvaticum
KEGG pathway csil02010
Organism: Corynebacterium silvaticum (Prokaryotes > Bacteria > Actinomycetota > Corynebacterium)
Genes are placed on KEGG's reference pathway by orthology. The organism may not use every step.
Class: Environmental Information Processing > Membrane transport

[Interactions and regulation (reference wiring, genes placed by orthology)]
- Orthophosphate is linked to the complex of CBE74_09720 [pstB] + CBE74_09725 [pstA] + CBE74_09730 [pstC] + CBE74_09735 [pstS] (relation type not given).
- Lipopolysaccharide is linked to the complex of CBE74_00760 [wzt] + CBE74_00765 [wzm] (relation type not given).
- Hemine is linked to the complex of CBE74_11635 [hrtA] + CBE74_11640 [hrtB] (relation type not given).
- L-Glutamate is linked to the complex of CBE74_04030 [gluA] + CBE74_04045 [gluD] + CBE74_04040 [gluC] + CBE74_04035 [gluB] (relation type not given).
- Maltose/Maltodextrin is linked to CBE74_02400 [msmX] (relation type not given).
- Betaine/Choline/L-Proline is linked to the complex of CBE74_00405 [opuA] + CBE74_00395 [opuBD]/CBE74_00400 [opuBD] + CBE74_00675 [opuC] (relation type not given).
- Galactose oligosaccharide/Cyclomaltodextrin/Maltodextrin is linked to the complex of CBE74_02400 [msmX] + CBE74_02380 [ganQ] + CBE74_02375 [ganP] + CBE74_02370 [cycB] (relation type not given).
- Melibiose/Raffinose/Isomaltotriose is linked to CBE74_02400 [msmX] (relation type not given).
- Mannitol/D-Sorbitol is linked to CBE74_02400 [msmX] (relation type not given).
- D-Methionine is linked to the complex of CBE74_02660 [metN] + CBE74_02655 [metI] + CBE74_02665 [metQ]/CBE74_02670 [metQ] (relation type not given).
- Sucrose/Maltose/alpha,alpha-Trehalose is linked to CBE74_02400 [msmX] (relation type not given).
- alpha,alpha-Trehalose/Maltose is linked to the complex of CBE74_02995 [thuG] + CBE74_03000 [thuF] + CBE74_03005 [thuE] (relation type not given).
- Glutathione is linked to CBE74_02270 [gsiB] (relation type not given).
- Cellobiose is linked to CBE74_02400 [msmX] (relation type not given).
- alpha-1,5-L-Arabinobiose/alpha-1,5-L-Arabinotriose/alpha-1,5-L-Arabinotetraose is linked to CBE74_02400 [msmX] (relation type not given).
- Chitobiose is linked to CBE74_02400 [msmX] (relation type not given).
- Coelichelin/Fe-enterobactin is linked to the complex of CBE74_00220 [fagD] + CBE74_00215 [fepD] + CBE74_00205 [fepC] + CBE74_00210 [fepG] (relation type not given).
- D-Glucose/D-Mannose is linked to CBE74_02400 [msmX] (relation type not given).
- Zinc cation/Manganese/Fe2+ is linked to the complex of CBE74_00735 [troB] + CBE74_00745 [troD] + CBE74_00740 [troC] + CBE74_00730 [troA]/CBE74_00750 [troA] (relation type not given).
- Biotin is linked to the complex of CBE74_07335 [bioN] + CBE74_07330 [bioM] + CBE74_07325 [bioY] (relation type not given).
- Biotin is linked to the complex of CBE74_04660 [ecfT] + CBE74_07325 [bioY] (relation type not given).

[Genes]
- CBE74_00675: glycine/betaine ABC transporter [K05845]
- CBE74_00395: ABC transporter permease [K05846]
- CBE74_00400: ABC transporter permease [K05846]
- CBE74_00405: glycine/betaine ABC transporter ATP-binding protein [K05847; EC 7.6.2.9]
- CBE74_02400: sugar ABC transporter ATP-binding protein [K10112; EC 7.5.2.-]
- CBE74_02370: ABC transporter substrate-binding protein [K15770]
- CBE74_02375: sugar ABC transporter permease [K15771]
- CBE74_02380: sugar ABC transporter permease [K15772]
- CBE74_03005: ABC transporter substrate-binding protein [K10236]
- CBE74_03000: ABC transporter permease [K10237]
- CBE74_02995: carbohydrate ABC transporter permease [K10238]
- CBE74_09735: phosphate ABC transporter substrate-binding protein PstS [K02040]
- CBE74_09730: phosphate ABC transporter permease subunit PstC [K02037]
- CBE74_09725: phosphate ABC transporter, permease protein PstA [K02038]
- CBE74_09720: phosphate ABC transporter ATP-binding protein [K02036; EC 7.3.2.1]
- CBE74_04035: glutamate-binding protein [K10005]
- CBE74_04040: glutamate ABC transporter permease [K10006]
- CBE74_04045: glutamate ABC transporter permease [K10007]
- CBE74_04030: glutamate ABC transporter ATP-binding protein [K10008; EC 7.4.2.1]
- CBE74_02665: methionine ABC transporter substrate-binding protein [K02073]
- CBE74_02670: methionine ABC transporter substrate-binding protein [K02073]
- CBE74_02655: methionine ABC transporter ATP-binding protein [K02072]
- CBE74_02660: methionine ABC transporter ATP-binding protein [K02071]
- CBE74_02270: ABC transporter substrate-binding protein [K13889]
- CBE74_00220: ABC transporter substrate-binding protein [K25286]
- CBE74_00215: ABC transporter permease [K23186]
- CBE74_00210: hypothetical protein [K23187]
- CBE74_00205: ABC transporter ATP-binding protein [K23188; EC 7.2.2.17, 7.2.2.-]
- CBE74_00730: zinc ABC transporter substrate-binding protein [K11707]
- CBE74_00750: zinc ABC transporter substrate-binding protein [K11707]
- CBE74_00740: iron ABC transporter permease [K11708]
- CBE74_00745: ABC transporter permease [K11709]
- CBE74_00735: manganese ABC transporter ATP-binding protein [K11710; EC 7.2.2.5]
- CBE74_07325: biotin transporter BioY [K03523]
- CBE74_07335: cobalt ABC transporter permease [K16783]
- CBE74_07330: cobalt ABC transporter ATP-binding protein [K16784; EC 7.6.2.-]
- CBE74_04660: ABC transporter [K16785]
- CBE74_00765: sugar ABC transporter permease [K09690]
- CBE74_00760: ABC transporter ATP-binding protein [K09691; EC 7.5.2.14]
- CBE74_11640: ABC transporter permease [K09813]
- CBE74_11635: ABC transporter ATP-binding protein [K09814; EC 7.6.2.-]
- CBE74_00330: hypothetical protein [K20491]
- CBE74_00335: bacitracin ABC transporter ATP-binding protein [K20490]
- CBE74_03380: cell division protein FtsX [K09811]
- CBE74_03375: cell division ATP-binding protein FtsE [K09812]
- CBE74_09695: thiol reductant ABC exporter subunit CydC [K16012]
- CBE74_09690: ABC transporter permease [K16013]
